Dimethylallyl diphosphate biosynthesis in Kaistia soli DSM 19436

Class: Isoprenoid biosynthesis. Proteins placed by automatic annotation (unreviewed entries).

Sub-pathway: dimethylallyl diphosphate from (2E)-4-hydroxy-3-methylbutenyl diphosphate
Step 1 of 1: 4-hydroxy-3-methylbut-2-enyl diphosphate reductase (EC 1.17.7.4). Genes: ispH (SAMN02745157_0800, A0A1M4VUN8)
  isopentenyl diphosphate + 2 oxidized [2Fe-2S]-[ferredoxin] + H2O = (2E)-4-hydroxy-3-methylbut-2-enyl diphosphate + 2 reduced [2Fe-2S]-[ferredoxin] + 2 H(+) [RHEA:24488]
  dimethylallyl diphosphate + 2 oxidized [2Fe-2S]-[ferredoxin] + H2O = (2E)-4-hydroxy-3-methylbut-2-enyl diphosphate + 2 reduced [2Fe-2S]-[ferredoxin] + 2 H(+) [RHEA:24825]
